Organism: Aureibaculum algae. Proteins placed by automatic annotation (unreviewed entries).

Member: dTDP-4-dehydrorhamnose 3,5-epimerase (EC 5.1.3.13). Genes: rfbC (FF125_07450, A0A5B7TSU2), rfbC (FF125_12075, A0A5B7TW94)
  dTDP-4-dehydro-6-deoxy-alpha-D-glucose = dTDP-4-dehydro-beta-L-rhamnose [RHEA:16969]
Member: dTDP-4-dehydrorhamnose reductase (EC 1.1.1.133). Genes: FF125_15450 (A0A5B7TSI4)
  dTDP-beta-L-rhamnose + NADP(+) = dTDP-4-dehydro-beta-L-rhamnose + NADPH + H(+) [RHEA:21796]

Pathway: dTDP-L-rhamnose biosynthesis (carbohydrate biosynthesis) in Aureibaculum algae.
